MapMan bin: Lipid metabolism > glycerolipid metabolism > phosphatidylcholine biosynthesis > aminoalcohol phosphotransferase
Species: Zea mays
Database: MapMan bin assignment (MapMan store resource 537)
Identifier: 5.2.5.4
Parent bin: Lipid metabolism > glycerolipid metabolism > phosphatidylcholine biosynthesis

Genes assigned to this bin (3):
- LOC100285552 (ethanolaminephosphotransferase)
- LOC103625689 (choline/ethanolaminephosphotransferase 1)
- LOC103625966 (choline/ethanolaminephosphotransferase 2)
